Organism: Chondrus crispus
Source: MapMan bin assignment (Mercator4 X4, Ensembl Plants 39)

SRP (signal recognition particle) complex (5):
- CHC_T00000200001 (hypothetical protein)
- CHC_T00004089001 (hypothetical protein)
- CHC_T00007693001 (hypothetical protein)
- CHC_T00008095001 (hypothetical protein)
- CHC_T00008305001 (signal recognition particle recognition component SRP54)

SRP (signal recognition particle) receptor complex (2):
- CHC_T00004896001 (hypothetical protein)
- CHC_T00001378001 (hypothetical protein)

Sec61 subcomplex (2):
- CHC_T00003568001 (hypothetical protein)
- CHC_T00008648001 (Sec61 alpha subunit)

Sec63 accessory component (1):
CHC_T00002646001

MapMan bin: Protein translocation > endoplasmic reticulum > co-translational insertion system
Identifier: 23.3.1
Parent bin: Protein translocation > endoplasmic reticulum
Child terms with annotated genes: Protein translocation > endoplasmic reticulum > co-translational insertion system > SRP (signal recognition particle) complex (5); Protein translocation > endoplasmic reticulum > co-translational insertion system > SRP (signal recognition particle) receptor complex (2); Protein translocation > endoplasmic reticulum > co-translational insertion system > Sec61 subcomplex (2); Protein translocation > endoplasmic reticulum > co-translational insertion system > Sec63 accessory component (1)
